Pathway: Sphingolipid metabolism - Thermomonas brevis
KEGG pathway tbv00600
Organism: Thermomonas brevis (Prokaryotes > Bacteria > other Gammaproteobacteria > Thermomonas)
Derived from the reference map by orthology, which does not show that the pathway is active here.
Class: Metabolism > Lipid metabolism

Reactions:
- Gangliotriaosylceramide-II3 sulfate => Lactosylceramide sulfate. Gangliotriaosylceramide-II3 sulfate + H2O <=> Lactosylceramide sulfate + N-Acetyl-D-galactosamine (R12963, EC 3.2.1.52). Catalysed by hexosaminidase: H9L17_08765, H9L17_15590.
- Globoside => alpha-D-Galactosyl-(1->4)-beta-D-galactosyl-(1->4)-beta-D-glucosyl-(1<->1)-ceramide. alpha-D-Galactosyl-(1->4)-beta-D-galactosyl-(1->4)-beta-D-glucosyl-(1<->1)-ceramide + N-Acetyl-D-galactosamine <=> Globoside + H2O (R04184, EC 3.2.1.52). Catalysed by hexosaminidase: H9L17_08765, H9L17_15590.
- N-Acetyl-D-galactosaminyl-(N-acetylneuraminyl)-D-galactosyl-D-glucosylceramide => GM3. N-Acetyl-D-galactosaminyl-(N-acetylneuraminyl)-D-galactosyl-D-glucosylceramide + H2O <=> GM3 + N-Acetyl-D-galactosamine (R04586, EC 3.2.1.52). Catalysed by hexosaminidase: H9L17_08765, H9L17_15590.
- GA2 => Lactosylceramide. GA2 + H2O <=> Lactosylceramide + N-Acetyl-D-galactosamine (R03492, EC 3.2.1.52). Catalysed by hexosaminidase: H9L17_08765, H9L17_15590.
